Ubiquinone biosynthesis in Sulfurovum riftiae

Class: Cofactor biosynthesis. Proteins placed by automatic annotation (unreviewed entries).

Member: demethylmenaquinone methyltransferase (EC 2.1.1.163). Genes: menG (AS592_05975, A0A151CG55)
  a 2-demethylmenaquinol + S-adenosyl-L-methionine = a menaquinol + S-adenosyl-L-homocysteine + H(+) [RHEA:42640]
